Biotin metabolism - Brucella canis ATCC 23365
KEGG pathway bcs00780
Organism: Brucella canis ATCC 23365 (Prokaryotes > Bacteria > Alphaproteobacteria > Brucella)
Derived from the reference map by orthology, which does not show that the pathway is active here.
Class: Metabolism > Metabolism of cofactors and vitamins

[Biotin biosynthesis, pimeloyl-ACP/CoA => biotin (module M00123, complete in this genome)]
1. Pimeloyl-[acyl-carrier protein] => 8-Amino-7-oxononanoate. Pimeloyl-[acyl-carrier protein] + L-Alanine <=> 8-Amino-7-oxononanoate + Acyl-carrier protein + CO2 (R10124, EC 2.3.1.47). Catalysed by 8-amino-7-oxononanoate synthase: bioF (BCAN_B0493).
2. New starting compound: Pimeloyl-CoA => 8-Amino-7-oxononanoate. Pimeloyl-CoA + L-Alanine <=> 8-Amino-7-oxononanoate + CoA + CO2 (R03210, EC 2.3.1.47). Catalysed by 8-amino-7-oxononanoate synthase: bioF.
3. 8-Amino-7-oxononanoate => 7,8-Diaminononanoate. S-Adenosyl-L-methionine + 8-Amino-7-oxononanoate <=> S-Adenosyl-4-methylthio-2-oxobutanoate + 7,8-Diaminononanoate (R03231, EC 2.6.1.62). Catalysed by adenosylmethionine---8-amino-7-oxononanoate aminotransferase: bioA (BCAN_B0491).
4. 7,8-Diaminononanoate => Dethiobiotin. ATP + 7,8-Diaminononanoate + CO2 <=> ADP + Orthophosphate + Dethiobiotin (R03182, EC 6.3.3.3). Catalysed by dethiobiotin synthetase: bioD (BCAN_B0492).
5. Dethiobiotin => Biotin. Dethiobiotin + Sulfur donor + 2 S-Adenosyl-L-methionine + 2 e- + 2 H+ <=> Biotin + 2 L-Methionine + 2 5'-Deoxyadenosine (R01078, EC 2.8.1.6). Catalysed by biotin synthase: bioB (BCAN_B0494).

[Pimeloyl-ACP biosynthesis, BioC-BioH pathway, malonyl-ACP => pimeloyl-ACP (module M00572, partly present)]
1. Malonyl-[acyl-carrier protein] => Malonyl-[acp] methyl ester. Reaction R09543. No gene is listed for this step.
2. Malonyl-[acp] methyl ester => 3-Ketoglutaryl-[acp] methyl ester. Malonyl-[acp] methyl ester + Malonyl-[acyl-carrier protein] <=> 3-Ketoglutaryl-[acp] methyl ester + CO2 + Acyl-carrier protein (R10115, EC 2.3.1.179, 2.3.1.41). Catalysed by 3-oxoacyl-[acyl-carrier-protein] synthase I: BCAN_A2214; 3-oxoacyl-[acyl-carrier-protein] synthase II: BCAN_A0466, tcmK (BCAN_A0866), BCAN_A0867.
3. 3-Ketoglutaryl-[acp] methyl ester => 3-Hydroxyglutaryl-[acp] methyl ester. 3-Ketoglutaryl-[acp] methyl ester + NADPH + H+ <=> 3-Hydroxyglutaryl-[acp] methyl ester + NADP+ (R10116, EC 1.1.1.100). Catalysed by 3-oxoacyl-[acyl-carrier protein] reductase: fabG (BCAN_A0463), fabG (BCAN_B0032), fabG (BCAN_B0399), BCAN_B0789, polS (BCAN_B1033).
4. 3-Hydroxyglutaryl-[acp] methyl ester => Enoylglutaryl-[acp] methyl ester. 3-Hydroxyglutaryl-[acp] methyl ester <=> Enoylglutaryl-[acp] methyl ester + H2O (R10117, EC 4.2.1.59). Catalysed by 3-hydroxyacyl-[acyl-carrier-protein] dehydratase: fabZ (BCAN_A1171).
5. Enoylglutaryl-[acp] methyl ester => Glutaryl-[acp] methyl ester. Enoylglutaryl-[acp] methyl ester + NADPH + H+ <=> Glutaryl-[acp] methyl ester + NADP+ (R10118, EC 1.3.1.10). Catalysed by enoyl-[acyl-carrier protein] reductase I: fabI (BCAN_A0424), fabI (BCAN_A2213).
6. Glutaryl-[acp] methyl ester => 3-Ketopimeloyl-[acp] methyl ester. Glutaryl-[acp] methyl ester + Malonyl-[acyl-carrier protein] <=> 3-Ketopimeloyl-[acp] methyl ester + CO2 + Acyl-carrier protein (R10119, EC 2.3.1.179, 2.3.1.41). Catalysed by 3-oxoacyl-[acyl-carrier-protein] synthase I: BCAN_A2214; 3-oxoacyl-[acyl-carrier-protein] synthase II: BCAN_A0466, tcmK, BCAN_A0867.
7. 3-Ketopimeloyl-[acp] methyl ester => 3-Hydroxypimeloyl-[acp] methyl ester. 3-Ketopimeloyl-[acp] methyl ester + NADPH + H+ <=> 3-Hydroxypimeloyl-[acp] methyl ester + NADP+ (R10120, EC 1.1.1.100). Catalysed by 3-oxoacyl-[acyl-carrier protein] reductase: fabG, BCAN_B0789, polS.
8. 3-Hydroxypimeloyl-[acp] methyl ester => Enoylpimeloyl-[acp] methyl ester. 3-Hydroxypimeloyl-[acp] methyl ester <=> Enoylpimeloyl-[acp] methyl ester + H2O (R10121, EC 4.2.1.59). Catalysed by 3-hydroxyacyl-[acyl-carrier-protein] dehydratase: fabZ.
9. Enoylpimeloyl-[acp] methyl ester => Pimeloyl-[acyl-carrier protein] methyl ester. Enoylpimeloyl-[acp] methyl ester + NADPH + H+ <=> Pimeloyl-[acyl-carrier protein] methyl ester + NADP+ (R10122, EC 1.3.1.10). Catalysed by enoyl-[acyl-carrier protein] reductase I: fabI.
10. Pimeloyl-[acyl-carrier protein] methyl ester => Pimeloyl-[acyl-carrier protein]. Reaction R09725. No gene is listed for this step.

[Further reactions]
  8-Amino-7-(carboxyamino)nonanoate => Dethiobiotin. 8-Amino-7-(carboxyamino)nonanoate + ATP <=> Dethiobiotin + ADP + Orthophosphate (R12934, EC 6.3.3.3). Catalysed by dethiobiotin synthetase: bioD.
  Biotin => Biotinyl-5'-AMP. ATP + Biotin <=> Diphosphate + Biotinyl-5'-AMP (R01074, EC 6.3.4.15). Catalysed by BirA family transcriptional regulator, biotin operon repressor / biotin---[acetyl-CoA-carboxylase] ligase: BCAN_A0831.
  Biotinyl-5'-AMP => Holo-[carboxylase]. Biotinyl-5'-AMP + Apo-[carboxylase] <=> AMP + Holo-[carboxylase] (R05145, EC 6.3.4.15). Catalysed by BirA family transcriptional regulator, biotin operon repressor / biotin---[acetyl-CoA-carboxylase] ligase: BCAN_A0831.

[Modules complete in this genome]
  Biotin biosynthesis, pimeloyl-ACP/CoA => biotin (M00123)
